FMN biosynthesis in Carnobacterium alterfunditum

Class: Cofactor biosynthesis. Proteins placed by automatic annotation (unreviewed entries).

Sub-pathway: FMN from riboflavin (ATP route)
Step 1 of 1: riboflavin kinase (EC 2.7.1.26); FAD synthase (EC 2.7.7.2). Genes: SAMN05878443_1513 (A0A1N6GYI3)
  riboflavin + ATP = FMN + ADP + H(+) [RHEA:14357]
  FMN + ATP + H(+) = FAD + diphosphate [RHEA:17237]
